A KEGG organism pathway
Organism: Paragemmobacter aquarius (Prokaryotes > Bacteria > Alphaproteobacteria > Paragemmobacter)
Genes are placed on KEGG's reference pathway by orthology. The organism may not use every step.

## Reaction sequence 1 (genes listed for only part of it)
Step 1: D-Erythrose 4-phosphate <=> 4-Phospho-D-erythronate. Reaction R01825. No gene is listed for this step.
Step 2: 4-Phospho-D-erythronate <=> 2-Oxo-3-hydroxy-4-phosphobutanoate. Reaction R04210. No gene is listed for this step.
Step 3: 2-Oxo-3-hydroxy-4-phosphobutanoate <=> O-Phospho-4-hydroxy-L-threonine. O-Phospho-4-hydroxy-L-threonine + 2-Oxoglutarate <=> 2-Oxo-3-hydroxy-4-phosphobutanoate + L-Glutamate (R05085, EC 2.6.1.52). Catalysed by phosphoserine aminotransferase: HYN69_01180.
Step 4: O-Phospho-4-hydroxy-L-threonine => 2-Amino-3-oxo-4-phosphonooxybutyrate. O-Phospho-4-hydroxy-L-threonine + NAD+ <=> 2-Amino-3-oxo-4-phosphonooxybutyrate + NADH + H+ (R05681, EC 1.1.1.262). Catalysed by 4-hydroxythreonine-4-phosphate dehydrogenase: HYN69_08990.
Step 5: 2-Amino-3-oxo-4-phosphonooxybutyrate => 3-Amino-2-oxopropyl phosphate. 2-Amino-3-oxo-4-phosphonooxybutyrate <=> 3-Amino-2-oxopropyl phosphate + CO2 (R07406, EC 1.1.1.262). Catalysed by 4-hydroxythreonine-4-phosphate dehydrogenase: HYN69_08990.
Step 6: 3-Amino-2-oxopropyl phosphate => Pyridoxine phosphate. 3-Amino-2-oxopropyl phosphate + 1-Deoxy-D-xylulose 5-phosphate <=> Pyridoxine phosphate + Orthophosphate + 2 H2O (R05838, EC 2.6.99.2). Catalysed by pyridoxine 5-phosphate synthase: HYN69_14110.
Step 7: Pyridoxine phosphate => Pyridoxal phosphate. Pyridoxine phosphate + Oxygen <=> Hydrogen peroxide + Pyridoxal phosphate (R00278, EC 1.4.3.5). Catalysed by pyridoxamine 5'-phosphate oxidase: pdxH (HYN69_07395), HYN69_07555.

## Further reactions
  O-Phospho-4-hydroxy-L-threonine => 4-Hydroxy-L-threonine. O-Phospho-4-hydroxy-L-threonine + H2O <=> 4-Hydroxy-L-threonine + Orthophosphate (R05086, EC 4.2.3.1). Catalysed by threonine synthase: HYN69_06485.
  Pyridoxine <=> Pyridoxal. Pyridoxine + Oxygen <=> Pyridoxal + Hydrogen peroxide (R01711, EC 1.4.3.5). Catalysed by pyridoxamine 5'-phosphate oxidase: pdxH, HYN69_07555.
  Pyridoxamine phosphate => Pyridoxal phosphate. Pyridoxamine phosphate + H2O + Oxygen <=> Pyridoxal phosphate + Ammonia + Hydrogen peroxide (R00277, EC 1.4.3.5). Catalysed by pyridoxamine 5'-phosphate oxidase: pdxH, HYN69_07555.
  Pyridoxamine <=> Pyridoxal. Pyridoxamine + H2O + Oxygen <=> Pyridoxal + Ammonia + Hydrogen peroxide (R01710, EC 1.4.3.5). Catalysed by pyridoxamine 5'-phosphate oxidase: pdxH, HYN69_07555.

The pathway described above: Vitamin B6 metabolism - Paragemmobacter aquarius
KEGG pathway geh00750
Class: Metabolism > Metabolism of cofactors and vitamins
